# D-Amino acid metabolism - Babylonia areolata (ivory shell)
KEGG pathway barl00470
Organism: Babylonia areolata (ivory shell) (Eukaryotes > Animals > other Protostomes > Mollusks)
Genes are placed on KEGG's reference pathway by orthology. The organism may not use every step.
Only part of this genome's gene assignments is listed here.
Class: Metabolism > Metabolism of other amino acids

Reactions
* cis-4-Hydroxy-D-proline => 1-Pyrroline-4-hydroxy-2-carboxylate. cis-4-Hydroxy-D-proline + Oxygen <=> 1-Pyrroline-4-hydroxy-2-carboxylate + Hydrogen peroxide (R04221, EC 1.4.3.3). Catalysed by D-amino-acid oxidase: 143279845.
* D-Ornithine => 5-Amino-2-oxopentanoic acid. D-Ornithine + H2O + Oxygen <=> 5-Amino-2-oxopentanoic acid + Ammonia + Hydrogen peroxide (R02457, EC 1.4.3.3). Catalysed by D-amino-acid oxidase: 143279845.
* D-Arginine => 5-Guanidino-2-oxopentanoate. D-Arginine + H2O + Oxygen <=> 5-Guanidino-2-oxopentanoate + Ammonia + Hydrogen peroxide (R02923, EC 1.4.3.3). Catalysed by D-amino-acid oxidase: 143279845.
* D-Glutamine => D-Glutamate. D-Glutamine + H2O <=> D-Glutamate + Ammonia (R01579, EC 3.5.1.2). Catalysed by glutaminase: 143276909.
* D-Serine <=> Pyruvate. D-Serine <=> Pyruvate + Ammonia (R00221, EC 4.3.1.18). Catalysed by D-serine ammonia-lyase: 143291901.
* D-Cysteine => Pyruvate. D-Cysteine + H2O <=> Hydrogen sulfide + Ammonia + Pyruvate (R01874, EC 4.4.1.15). Catalysed by D-cysteine desulfhydrase: 143275258, 143275442.
* D-Proline => 1-Pyrroline-2-carboxylate. D-Proline + Oxygen <=> 1-Pyrroline-2-carboxylate + Hydrogen peroxide (R02894, EC 1.4.3.3). Catalysed by D-amino-acid oxidase: 143279845.
* LL-2,6-Diaminoheptanedioate <=> meso-2,6-Diaminoheptanedioate (R02735, EC 5.1.1.7). Catalysed by diaminopimelate epimerase: 143287874.
